Fatty acid biosynthesis in Dictyoglomus thermophilum H-6-12

Class: Lipid metabolism. Proteins placed by automatic annotation (unreviewed entries).

Member: beta-ketoacyl-[acyl-carrier-protein] synthase III (EC 2.3.1.180). Genes: fabH (DICTH_0792, B5YDQ0)
  malonyl-[ACP] + acetyl-CoA + H(+) = 3-oxobutanoyl-[ACP] + CO2 + CoA [RHEA:12080]
Member: 3-oxoacyl-[acyl-carrier-protein] reductase (EC 1.1.1.100). Genes: fabG (DICTH_0794, B5YDQ2)
  a (3R)-hydroxyacyl-[ACP] + NADP(+) = a 3-oxoacyl-[ACP] + NADPH + H(+) [RHEA:17397]
Member: beta-ketoacyl-[acyl-carrier-protein] synthase I (EC 2.3.1.41); beta-ketoacyl-[acyl-carrier-protein] synthase II (EC 2.3.1.179). Genes: DICTH_0796 (B5YDQ4)
  a fatty acyl-[ACP] + malonyl-[ACP] + H(+) = a 3-oxoacyl-[ACP] + holo-[ACP] + CO2 [RHEA:22836]
  (9Z)-hexadecenoyl-[ACP] + malonyl-[ACP] + H(+) = 3-oxo-(11Z)-octadecenoyl-[ACP] + holo-[ACP] + CO2 [RHEA:55040]
Other members. Genes: acpP (DICTH_0795, B5YDQ3), accB (DICTH_0896, B5YE00)
